Organism: Arenibacter nanhaiticus. Proteins placed by automatic annotation (unreviewed entries).

Sub-pathway: phenylpyruvate from prephenate
Step 1 of 1: prephenate dehydratase (EC 4.2.1.51). Genes: SAMN04487911_11456 (A0A1M6HKU5)
  prephenate + H(+) = 3-phenylpyruvate + CO2 + H2O [RHEA:21648]

Pathway: L-phenylalanine biosynthesis (amino-acid biosynthesis) in Arenibacter nanhaiticus.
